Protein biosynthesis > ribosome biogenesis > rRNA biosynthesis > post-transcriptional rRNA modification > methylation > C/D small nucleolar ribonucleoprotein (snoRNP) rRNA methylation complex > auxiliary assembly component NUFIP
Beta vulgaris, MapMan bin assignment (PLAZA 5.0)

Identifier: 17.1.1.2.1.5.5
Parent bin: Protein biosynthesis > ribosome biogenesis > rRNA biosynthesis > post-transcriptional rRNA modification > methylation > C/D small nucleolar ribonucleoprotein (snoRNP) rRNA methylation complex

Genes assigned to this bin (1):
- EL10Ac4g08778
